Vitamin B6 metabolism in Bacteroides fragilis ERR2230137
Subsystem of AGORA2 Bacteroides fragilis ERR2230137, a genome-scale metabolic model of Bacteroides fragilis ERR2230137, version 2.01. It holds 13 reactions and 8 genes.

reaction | equation | compartment | EC | gene rule | PMID
Erythrose 4-phosphate dehydrogenase | D-Erythrose 4-phosphate + H2O + NAD+ <=> 4-Phospho-D-erythronate + 2 H+ + NADH | cytosol | 1.2.1.72 | ERR2230137.contigs.RAST.CDS.1986 | -
Erythronate 4-phosphate (4per) dehydrogenase | 4-Phospho-D-erythronate + NAD+ <=> H+ + NADH + 2-Oxo-3-hydroxy-4-phosphobutanoate | cytosol | 1.1.1.290 | ERR2230137.contigs.RAST.CDS.4710 | -
O-Phospho-4-hydroxy-L-threonine:2-oxoglutarate aminotransferase | L-glutamate + 2-Oxo-3-hydroxy-4-phosphobutanoate <=> 2-Oxoglutarate + O-Phospho-4-hydroxy-L-threonine | cytosol | 2.6.1.52 | ERR2230137.contigs.RAST.CDS.4130 | -
4-Hydroxy-L-threonine synthase | H2O + O-Phospho-4-hydroxy-L-threonine => 4-Hydroxy-L-threonine + phosphate | cytosol | 4.2.3.1 | ERR2230137.contigs.RAST.CDS.2879 | -
NAD-dependent threonine 4-phosphate dehydrogenase | NAD+ + O-Phospho-4-hydroxy-L-threonine <=> 2-Amino-3-oxo-4-phosphonooxybutyrate + H+ + NADH | cytosol | 1.1.1.262 | ERR2230137.contigs.RAST.CDS.1872 | -
pyridoxine 5-phosphate synthase | 3-Amino-2-oxopropyl phosphate + 1-deoxy-D-xylulose 5-phosphate => 2 H2O + H+ + Pyridoxine 5-phosphate + phosphate | cytosol | 2.6.99.2 | ERR2230137.contigs.RAST.CDS.443 | -
Pyridoxine 5-Phosphate Oxidase | O2 + Pyridoxine 5-phosphate => Hydrogen peroxide + Pyridoxal 5-phosphate | cytosol | 1.4.3.5 | ERR2230137.contigs.RAST.CDS.4264 | -
pyridoxine 5-phosphate oxidase (anaerboic | NAD+ + Pyridoxine 5-phosphate => H+ + NADH + Pyridoxal 5-phosphate | cytosol | 1.4.3.5 | - | -
Pyridoxine biosynthesis glutamine amidotransferase | Glyceraldehyde 3-phosphate + L-glutamine + D-ribulose 5-phosphate(2-) => L-glutamate + 3 H2O + H+ + phosphate + Pyridoxal 5-phosphate | cytosol | 2.4.2.- | - | -
Pyridoxamine Kinase | ATP + Pyridoxamine => ADP + H+ + Pyridoxamine 5-phosphate | cytosol | 2.7.1.35 | ERR2230137.contigs.RAST.CDS.3350 | -
Pyridoxamine 5-Phosphate Oxidase | H2O + O2 + Pyridoxamine 5-phosphate => Hydrogen peroxide + Ammonium + Pyridoxal 5-phosphate | cytosol | 1.4.3.5 | ERR2230137.contigs.RAST.CDS.4264 | -
Pyridoxal Kinase | ATP + Pyridoxal => ADP + H+ + Pyridoxal 5-phosphate | cytosol | 2.7.1.35 | ERR2230137.contigs.RAST.CDS.3350 | -
Pyridoxine Kinase | ATP + Pyridoxine => ADP + H+ + Pyridoxine 5-phosphate | cytosol | 2.7.1.35 | ERR2230137.contigs.RAST.CDS.3350 | -